Menaquinone biosynthesis in Armadillidium nasatum

Class: Quinol/quinone metabolism. Proteins placed by automatic annotation (unreviewed entries).

Other members. Genes: heix (Anas_05369, A0A5N5T5J1)
